# Protein biosynthesis > organelle machinery > plastidial ribosome > large ribosomal subunit proteome > component psPSRP5

Organism: Lupinus albus
Source: MapMan bin assignment (PLAZA 5.0)

Genes assigned to this bin (3):
- Lalb_Chr14g0365381
- Lalb_Chr22g0358011
- Lalb_Chr24g0400621

Identifier: 17.7.2.1.32
Parent bin: Protein biosynthesis > organelle machinery > plastidial ribosome > large ribosomal subunit proteome
